# Basal transcription factors - Camponotus floridanus (Florida carpenter ant)
KEGG pathway cfo03022
Organism: Camponotus floridanus (Florida carpenter ant) (Eukaryotes > Animals > Insects > Hymenoptera)
Derived from the reference map by orthology, which does not show that the pathway is active here.
Class: Genetic Information Processing > Transcription

[Genes]
  TfIIA-L (105251951): transcription initiation factor IIA subunit 1 isoform X1 [K03122]
  TfIIA-S (105251436): transcription initiation factor IIA subunit 2 [K03123]
  TfIIB (105251908): transcription initiation factor IIB [K03124]
  Tbp (105250080): TATA-box-binding protein [K03120]
  Trf2 (105250923): TATA box-binding protein-like protein 1 [K03120]
  Trf (105251398): TATA-box-binding protein [K03120]
  Taf1 (105250712): transcription initiation factor TFIID subunit 1 [K03125; EC 2.3.1.48, 2.7.11.1]
  Taf2 (105255436): transcription initiation factor TFIID subunit 2 [K03128]
  Taf7 (105258458): transcription initiation factor TFIID subunit 7 [K03132]
  Taf3 (105255741): transcription initiation factor TFIID subunit 3 isoform X1 [K14650]
  105255283: transcription initiation factor TFIID subunit 10 [K03134]
  wda (105247829): TAF5-like RNA polymerase II p300/CBP-associated factor-associated factor 65 kDa subunit 5L isoform X2 [K03130]
  Taf5 (105249214): transcription initiation factor TFIID subunit 5 [K03130]
  Taf4 (105255642): transcription initiation factor TFIID subunit 4 isoform X1 [K03129]
  Taf12 (105254810): transcription initiation factor TFIID subunit 12 [K03126]
  105248532: transcription initiation factor TFIID subunit 6 [K03131]
  112638790: uncharacterized protein LOC112638790 [K03131]
  Taf9 (105257696): transcription initiation factor TFIID subunit 9 isoform X1 [K03133]
  Taf11 (105257503): transcription initiation factor TFIID subunit 11 [K03135]
  Taf13 (105256037): transcription initiation factor TFIID subunit 13 isoform X2 [K03127]
  TfIIEalpha (105252591): general transcription factor IIE subunit 1 [K03136]
  TfIIEbeta (105248908): transcription initiation factor IIE subunit beta [K03137]
  TfIIFalpha (105250243): general transcription factor IIF subunit 1 isoform X1 [K03138]
  TfIIFbeta (105255301): general transcription factor IIF subunit 2 isoform X2 [K03139; EC 5.6.2.-]
  Tfb1 (105259308): general transcription factor IIH subunit 1 [K03141]
  Ssl1 (105256649): general transcription factor IIH subunit 2 [K03142]
  Tfb4 (105254003): general transcription factor IIH subunit 3 [K03143]
  mrn (105253092): general transcription factor IIH subunit 4 [K03144]
  hay (105256623): general transcription and DNA repair factor IIH helicase subunit XPB [K10843; EC 5.6.2.4]
  Xpd (105250186): general transcription and DNA repair factor IIH helicase subunit XPD [K10844; EC 5.6.2.3]
  Tfb5 (109610155): general transcription factor IIH subunit 5 [K10845]
  Cdk7 (105258436): cyclin-dependent kinase 7 [K02202; EC 2.7.11.22, 2.7.11.23]
  Mat1 (105259398): CDK-activating kinase assembly factor MAT1 [K10842]
  CycH (105255574): cyclin-H [K06634]
